# Polyketide sugar unit biosynthesis - Streptomyces gardneri
KEGG pathway sgx00523
Organism: Streptomyces gardneri (Prokaryotes > Bacteria > Actinomycetota > Streptomyces)
Genes are placed on KEGG's reference pathway by orthology. The organism may not use every step.
Class: Metabolism > Metabolism of terpenoids and polyketides

dTDP-D-desosamine biosynthesis (module M00797, complete in this genome)
Step 1: dTDP-4-oxo-6-deoxy-D-glucose => dTDP-4-amino-4,6-dideoxy-D-glucose. dTDP-4-amino-4,6-dideoxy-D-glucose + 2-Oxoglutarate <=> dTDP-4-oxo-6-deoxy-D-glucose + L-Glutamate (R02773, EC 2.6.1.33). Catalysed by dTDP-4-amino-4,6-dideoxy-D-glucose transaminase: H4W23_25490.
Step 2: dTDP-4-amino-4,6-dideoxy-D-glucose => dTDP-3-oxo-4,6-dideoxy-D-glucose. dTDP-4-amino-4,6-dideoxy-D-glucose + S-Adenosyl-L-methionine + Reduced acceptor <=> dTDP-3-oxo-4,6-dideoxy-D-glucose + Ammonia + L-Methionine + 5'-Deoxyadenosine + Acceptor (R08583, EC 4.3.1.30). Catalysed by dTDP-4-amino-4,6-dideoxy-D-glucose ammonia-lyase: desII (H4W23_25495).
Step 3: dTDP-3-oxo-4,6-dideoxy-D-glucose => dTDP-3-amino-3,4,6-trideoxy-D-glucose. dTDP-3-oxo-4,6-dideoxy-D-glucose + L-Glutamate <=> dTDP-3-amino-3,4,6-trideoxy-D-glucose + 2-Oxoglutarate (R06426, EC 2.6.1.106). Catalysed by dTDP-3-amino-3,4,6-trideoxy-alpha-D-glucose transaminase: H4W23_25510.
Step 4: dTDP-3-amino-3,4,6-trideoxy-D-glucose => dTDP-D-desosamine. dTDP-3-amino-3,4,6-trideoxy-D-glucose + 2 S-Adenosyl-L-methionine <=> dTDP-D-desosamine + 2 S-Adenosyl-L-homocysteine (R06427, EC 2.1.1.234). Catalysed by dTDP-3-amino-3,4,6-trideoxy-alpha-D-glucopyranose N,N-dimethyltransferase: H4W23_25520.

dTDP-L-Rha biosynthesis, Glc-1P => dTDP-L-Rha (module M00793, complete in this genome)
Step 1: D-Glucose 1-phosphate => dTDP-glucose. dTTP + D-Glucose 1-phosphate <=> Diphosphate + dTDP-glucose (R02328, EC 2.7.7.24). Catalysed by glucose-1-phosphate thymidylyltransferase: rfbA (H4W23_25500).
Step 2: dTDP-glucose => dTDP-4-oxo-6-deoxy-D-glucose. dTDP-glucose <=> dTDP-4-oxo-6-deoxy-D-glucose + H2O (R06513, EC 4.2.1.46). Catalysed by dTDP-glucose 4,6-dehydratase: rfbB (H4W23_25505).
Step 3: dTDP-4-oxo-6-deoxy-D-glucose <=> dTDP-4-dehydro-beta-L-rhamnose (R06514, EC 5.1.3.13). Catalysed by dTDP-4-dehydrorhamnose 3,5-epimerase: rfbC (H4W23_37580).
Step 4: dTDP-4-dehydro-beta-L-rhamnose => dTDP-L-rhamnose. dTDP-L-rhamnose + NADP+ <=> dTDP-4-dehydro-beta-L-rhamnose + NADPH + H+ (R02777, EC 1.1.1.133). Catalysed by dTDP-4-dehydrorhamnose reductase: H4W23_02455.

Further reactions
  dTDP-6-deoxy-beta-L-talose <=> dTDP-L-rhamnose (R10279, EC 5.1.3.25). Catalysed by dTDP-L-rhamnose 4-epimerase: H4W23_35175.

Modules complete in this genome
  dTDP-D-desosamine biosynthesis (M00797)
  dTDP-L-Rha biosynthesis, Glc-1P => dTDP-L-Rha (M00793)
